PpGpp biosynthesis in Apilactobacillus ozensis DSM 23829 = JCM 17196

Class: Purine metabolism. Proteins placed by automatic annotation (unreviewed entries).

Sub-pathway: ppGpp from GTP
Step 1 of 2: GTP diphosphokinase (EC 2.7.6.5). Genes: FD06_GL000553 (A0A0R2AVC7)
  GTP + ATP = guanosine 3'-diphosphate 5'-triphosphate + AMP [RHEA:22088]

Not placed at a step:
Other members. Genes: FD06_GL000938 (A0A0R2ANV8)
